MapMan bin: Phytohormone action > ethylene > biosynthesis > regulatory substrate adaptor of CUL3-BTB E3 ubiquitin ligase (ETO)
Species: Avicennia marina
Database: MapMan bin assignment (PLAZA 5.0)
Identifier: 11.5.1.3
Parent bin: Phytohormone action > ethylene > biosynthesis

Genes assigned to this bin (3):
- MSTRG.21528
- MSTRG.18265
- MSTRG.10203
